Organism: Serilophus lunatus. Proteins placed by automatic annotation (unreviewed entries).

Other members. Genes: Cyp17a1 (SERLUN_R01995, A0A7L1CRD2)

Pathway: steroid biosynthesis (lipid metabolism) in Serilophus lunatus.
